Spermidine biosynthesis in Pontibacter burrus

Class: Amine and polyamine biosynthesis. Proteins placed by automatic annotation (unreviewed entries).

Sub-pathway: spermidine from putrescine
Step 1 of 1: spermidine synthase (EC 2.5.1.16). Genes: speE (GXP69_14855, A0A6B3M024)
  S-adenosyl 3-(methylsulfanyl)propylamine + putrescine = S-methyl-5'-thioadenosine + spermidine + H(+) [RHEA:12721]
